# Glutathione metabolism - Schaalia turicensis
KEGG pathway stuc00480
Organism: Schaalia turicensis (Prokaryotes > Bacteria > Actinomycetota > Schaalia)
Projected from a reference pathway through KEGG orthologs, so not all of it need apply to this organism.
Class: Metabolism > Metabolism of other amino acids

Reactions:
  Cys-Gly => Glycine + L-Cysteine. Cys-Gly + H2O <=> L-Cysteine + Glycine (R00899, EC 3.4.11.2). Catalysed by aminopeptidase N: pepN (G5S47_03095), pepN (G5S47_03760).
  R-S-Cysteinylglycine => S-Substituted L-cysteine + Glycine. R-S-Cysteinylglycine + H2O <=> S-Substituted L-cysteine + Glycine (R04951, EC 3.4.11.2). Catalysed by aminopeptidase N: pepN.
  NADP+ => NADPH. Isocitrate + NADP+ <=> 2-Oxoglutarate + CO2 + NADPH + H+ (R00267, EC 1.1.1.42). Catalysed by isocitrate dehydrogenase: G5S47_06110.
